Acetyl-CoA biosynthesis in Halomonas chromatireducens

Class: Metabolic intermediate biosynthesis. Proteins placed by automatic annotation (unreviewed entries).

Sub-pathway: acetyl-CoA from acetate
Step 1 of 2: acetate kinase (EC 2.7.2.1). Genes: ackA_2 (LOKO_00598, A0A0X8HBP3), ackA_1 (LOKO_00588, A0A120JVM9)
  acetate + ATP = acetyl phosphate + ADP [RHEA:11352]
Step 2 of 2: phosphate acetyltransferase (EC 2.3.1.8). Genes: pta_2 (LOKO_00597, A0A0X8HBR4)
  acetyl-CoA + phosphate = acetyl phosphate + CoA [RHEA:19521]
